Nicotinate and nicotinamide metabolism - Staphylococcus haemolyticus JCSC1435
KEGG pathway sha00760
Organism: Staphylococcus haemolyticus JCSC1435 (Prokaryotes > Bacteria > Bacilli > Staphylococcus)
The steps and any description are KEGG's general ones. This genome's genes are matched to them by orthology.
Class: Metabolism > Metabolism of cofactors and vitamins

## Reactions
  Nicotinate D-ribonucleotide <=> Deamino-NAD+. ATP + Nicotinate D-ribonucleotide <=> Diphosphate + Deamino-NAD+ (R03005, EC 2.7.7.18). Catalysed by nicotinate-nucleotide adenylyltransferase: unnamed protein product (SH1321).
  Deamino-NAD+ => NAD+. ATP + Deamino-NAD+ + Ammonia <=> AMP + Diphosphate + NAD+ (R00189, EC 6.3.1.5). Catalysed by NAD+ synthase: nadE (SH1040).
  Succinate semialdehyde => Succinate. Succinate semialdehyde + NAD+ + H2O <=> Succinate + NADH + H+ (R00713, EC 1.2.1.16). Catalysed by succinate-semialdehyde dehydrogenase / glutarate-semialdehyde dehydrogenase: unnamed protein product (SH0214).
  Succinate semialdehyde => Succinate. Succinate semialdehyde + NADP+ + H2O <=> Succinate + NADPH + H+ (R00714, EC 1.2.1.16, 1.2.1.79). Catalysed by succinate-semialdehyde dehydrogenase / glutarate-semialdehyde dehydrogenase: unnamed protein product.
  Nicotinate D-ribonucleotide <=> Nicotinate. Nicotinate D-ribonucleotide + Diphosphate + ADP + Orthophosphate <=> Nicotinate + 5-Phospho-alpha-D-ribose 1-diphosphate + ATP + H2O + H+ (R01724, EC 6.3.4.21). Catalysed by nicotinate phosphoribosyltransferase: unnamed protein product (SH1039).
  Nicotinate D-ribonucleotide => Nicotinate D-ribonucleoside. Nicotinate D-ribonucleotide + H2O <=> Nicotinate D-ribonucleoside + Orthophosphate (R03346, EC 3.1.3.5). Catalysed by 2',3'-cyclic-nucleotide 2'-phosphodiesterase / 3'-nucleotidase / 5'-nucleotidase: unnamed protein product (SH2452).
  Nicotinate D-ribonucleoside <=> Nicotinate. Nicotinate D-ribonucleoside + Orthophosphate <=> Nicotinate + alpha-D-Ribose 1-phosphate + H+ (R02295, EC 2.4.2.1). Catalysed by purine-nucleoside phosphorylase: deoD (SH0896).
  Nicotinamide D-ribonucleotide <=> NAD+. ATP + Nicotinamide D-ribonucleotide <=> Diphosphate + NAD+ (R00137, EC 2.7.7.18). Catalysed by nicotinate-nucleotide adenylyltransferase: unnamed protein product.
  NAD+ => NADP+. ATP + NAD+ <=> ADP + NADP+ (R00104, EC 2.7.1.23). Catalysed by NAD+ kinase: unnamed protein product (SH1951).
  NAD+ => Nicotinamide. NAD+ + Histone N6-acetyl-L-lysine + H2O <=> Nicotinamide + Histone-L-lysine + O-Acetyl-ADP-ribose + H+ (R10633, EC 2.3.1.286). Catalysed by NAD-dependent protein deacetylase/lipoamidase: unnamed protein product (SH0838).
  NAD+ => Nicotinamide. NAD+ + Protein N6-acetyl-L-lysine + H2O <=> Nicotinamide + Protein lysine + O-Acetyl-ADP-ribose + H+ (R10634, EC 2.3.1.286). Catalysed by NAD-dependent protein deacetylase/lipoamidase: unnamed protein product.
  Nicotinamide D-ribonucleotide => Nicotinamide-beta-riboside. Nicotinamide D-ribonucleotide + H2O <=> Nicotinamide-beta-riboside + Orthophosphate (R02323, EC 3.1.3.5). Catalysed by 2',3'-cyclic-nucleotide 2'-phosphodiesterase / 3'-nucleotidase / 5'-nucleotidase: unnamed protein product.
  Nicotinamide-beta-riboside <=> Nicotinamide. Nicotinamide-beta-riboside + Orthophosphate <=> Nicotinamide + alpha-D-Ribose 1-phosphate (R02294, EC 2.4.2.1). Catalysed by purine-nucleoside phosphorylase: deoD.
